Organism: Oryza brachyantha
Source: MapMan bin assignment (PLAZA 5.0)

Genes assigned to this bin (7):
- LOC102704465 (probable beta-1,4-xylosyltransferase IRX9L)
- LOC102708143 (probable glucuronosyltransferase Os04g0103100)
- LOC102717250 (probable beta-1,4-xylosyltransferase GT43E)
- LOC102722264 (probable glucuronosyltransferase Os01g0157700)
- OB03G23290
- OB07G32900
- OB10G14090

MapMan bin: Cell wall organisation > hemicellulose > xylan > biosynthesis > xylosyltransferase activities > xylosyltransferase (IRX9)
Identifier: 21.2.2.1.3.1
Parent bin: Cell wall organisation > hemicellulose > xylan > biosynthesis > xylosyltransferase activities
